Staphylococcus aureus subsp. aureus MW2

Carbohydrate-active enzymes of this genome, by CAZy family (locus or protein name [GenBank protein]).
Taxonomy ID: 196620
Lineage: cellular organisms; Bacteria; Bacillati; Bacillota; Bacilli; Caryophanales; Staphylococcaceae; Staphylococcus; Staphylococcus aureus
Glycoside Hydrolases (GH) in 14 proteins; GlycosylTransferases (GT) in 21 proteins; Polysaccharide Lyases (PL) in 1 proteins; Carbohydrate Esterases (CE) in 2 proteins; Carbohydrate-Binding Modules (CBM) in 4 proteins

GH1 (2): 6-P-β-glucosidase (BglA;MW0242) [BAB94107.1]; MW2115 (LacG) [BAB95980.1]
GH13 (2): MW0429 [BAB94294.1]; MW1461 (MalA) [BAB95326.1]
GH32 (1): MW1965 (ScrB) [BAB95830.1]
GH73 (4): MW0936 (Atl) [BAB94801.1]; MW1715 [BAB95580.1]; MW2226 [BAB96091.1]; MW2565 [BAB96430.1]
GH170 (1): ORF [BAB94029.1]
GHnc (4): immunodominant antigen A (IsaA;MW2490) [BAB96355.1]; ORF [BAB95760.1]; MW2020 [BAB95885.1]; ORF [BAB95255.1]
GT2 (5): MW0234 [BAB94099.1]; MW0602 (TagX) [BAB94467.1]; MW0666 [BAB94531.1]; MW2484 [BAB96349.1]; MW2586 (IcaA) [BAB96451.1]
GT4 (7): MW0104 [BAB93969.1]; MW0135 (Cap8L) [BAB94000.1]; MW0519 [BAB94384.1]; MW0520 [BAB94385.1]; MW0919 [BAB94784.1]; MW1348 [BAB95213.1]; MW2569 [BAB96434.1]
GT8 (1): MW2568 [BAB96433.1]
GT26 (1): MW0598 (TagA) [BAB94463.1]
GT28 (2): MW0898 [BAB94763.1]; MW1307 (MurG) [BAB95172.1]
GT51 (3): MW1340 (Pbp2) [BAB95205.1]; MW1672 (SgtA) [BAB95537.1]; monofunctional glycosyltransferase (Mgt;MgtA;MW1814) [BAB95679.1]
GT119 (2): ORF [BAB94861.1]; MW2007 [BAB95872.1]
PL8 (1): MW2129 (HysA) [BAB95994.1]
CE4 (1): MW2588 (IcaB) [BAB96453.1]
CE9 (1): MW0663 (NagA) [BAB94528.1]
CBM50 (2): MW1130 (LytN) [BAB94995.1]; SpA [BAB93949.1]
CBM50+CBM50 (1): MW0627 [BAB94492.1]
CBM50+CBM50+CBM50 (1): MW0419 [BAB94284.1]